Pathway: Carbon fixation pathways in prokaryotes - Methanothermobacter wolfeii
KEGG pathway mwo00720
Organism: Methanothermobacter wolfeii (Prokaryotes > Archaea > Methanobacteriota > Methanothermobacter)
Genes are placed on KEGG's reference pathway by orthology. The organism may not use every step.
Class: Metabolism > Energy metabolism

Carbon fixation is an important pathway for autotrophs living in various environments. Plants and cyanobacteria fix CO2 as organic compounds using solar energy mainly by the reductive pentose phosphate cycle (also called Calvin cycle, Calvin-Benson cycle, or Calvin-Benson-Bassham cycle). There are, at least, five additional carbon fixation pathways known to exist in autotrophic bacteria and archaea, which differ in reducing compounds, energy source, and oxygen sensitivity of enzymes. (i) The reductive citric acid cycle (Arnon-Buchanan cycle) is found in microaerophiles and anaerobes, such as green sulfur bacteria. In one complete turn of this cycle, four molecules of CO2 are fixed by the enzymes that are sensitive to oxygen, resulting in the production of one molecule of oxaloacetate, which is itself an intermediate of the cycle. (ii) The reductive acetyl-CoA pathway (Wood-Ljungdahl pathway) is found in strictly anaerobic bacteria and archaea (Proteobacteria, Planctomycetes, Spirochaetes, and Euryarchaeota), some of which are methane-forming. A bifunctional enzyme, carbon monoxide dehydrogenase/acetyl-CoA synthase, catalyzes the reactions from CO2 to CO and from CO2 to a methyl group, and then to generate acetyl-CoA. (iii) The 3-hydroxypropionate bicycle is found in some green non-sulphur bacteria of the family Chloroflexaceae. In one complete turn of this bicycle, three molecules of bicarbonate are converted into one molecule of pyruvate. In addition, this bicycle provides the secondary benefit of useful intermediates for biosynthesis: acetyl-CoA, glyoxylate, and succinyl-CoA. (iv) The hydroxypropionate-hydroxybutyrate cycle is found in aerobic Crenarchaeota, Acidianus, Metallosphaera, and Sulfolobales. Some of the intermediates and the carboxylation reactions are the same as in the 3-hydroxypropionate bicycle. One complete turn of this cycle generates two molecules of acetyl-CoA, one of which is reutilized in the the cycle and the other is removed for cell material biosynthesis. (v) The dicarboxylate-hydroxybutyrate cycle was named after its intermediates: succinate (a kind of dicarboxylate) and hydroxybutyrate. This cycle has been found only in Ignicoccus hospitals, a strictly anaerobic hyperthermophilic archaea. Recent genome study suggests that this cycle may exist in Desulfurococcales (to which Ignicoccus belongs) and Thermoproteales (a taxon close to the origin of archaea). The first half of the cycle, from acetyl-CoA to succinate-CoA, corresponds to the reductive citric acid cycle and the latter half of the cycle, from succinate-CoA to two molecules of acetyl-CoA, corresponds to the hydroxypropionate-hydroxybutyrate cycle.

Incomplete reductive citrate cycle, acetyl-CoA => oxoglutarate (module M00620, complete in this genome)
1. Acetyl-CoA => Pyruvate. 2 Reduced ferredoxin + Acetyl-CoA + CO2 + 2 H+ <=> 2 Oxidized ferredoxin + Pyruvate + CoA (R01196, EC 1.2.7.1, 1.2.7.11). Catalysed by pyruvate ferredoxin oxidoreductase alpha subunit: porA (MWSIV6_0279); pyruvate ferredoxin oxidoreductase beta subunit: porB (MWSIV6_0278); pyruvate ferredoxin oxidoreductase delta subunit: porD (MWSIV6_0280); pyruvate ferredoxin oxidoreductase gamma subunit: porC (MWSIV6_0281); 2-oxoglutarate/2-oxoacid ferredoxin oxidoreductase subunit alpha: korA3 (MWSIV6_1419), korA1 (MWSIV6_0901); 2-oxoglutarate/2-oxoacid ferredoxin oxidoreductase subunit beta: korB3 (MWSIV6_1420), korB1 (MWSIV6_0902).
2. Pyruvate => Oxaloacetate. ATP + Pyruvate + HCO3- <=> ADP + Orthophosphate + Oxaloacetate (R00344, EC 6.4.1.1). Catalysed by pyruvate carboxylase subunit A: pycA (MWSIV6_0452); pyruvate carboxylase subunit B: pycB (MWSIV6_1499).
3. Oxaloacetate => (S)-Malate. (S)-Malate + NAD+ <=> Oxaloacetate + NADH + H+ (R00342, EC 1.1.1.37). Catalysed by malate dehydrogenase: mdh (MWSIV6_0603).
4. (S)-Malate <=> Fumarate. (S)-Malate <=> Fumarate + H2O (R01082, EC 4.2.1.2). Catalysed by fumarate hydratase subunit alpha: MWSIV6_1353, MWSIV6_0275; fumarate hydratase subunit beta: MWSIV6_1507, MWSIV6_0445.
5. Fumarate <=> Succinate. Fumarate + Coenzyme M + Coenzyme B <=> Succinate + Coenzyme M 7-mercaptoheptanoylthreonine-phosphate heterodisulfide (R10660, EC 1.3.4.1). Catalysed by fumarate reductase (CoM/CoB) subunit A: tfrA (MWSIV6_0043); fumarate reductase (CoM/CoB) subunit B: tfrB (MWSIV6_0381).
6. Succinate => Succinyl-CoA. ATP + Succinate + CoA <=> ADP + Orthophosphate + Succinyl-CoA (R00405, EC 6.2.1.5). Catalysed by succinyl-CoA synthetase alpha subunit: sucD (MWSIV6_0927); succinyl-CoA synthetase beta subunit: sucC (MWSIV6_1422).
7. Succinyl-CoA => 2-Oxoglutarate. 2 Reduced ferredoxin + Succinyl-CoA + CO2 + 2 H+ <=> 2 Oxidized ferredoxin + 2-Oxoglutarate + CoA (R01197, EC 1.2.7.11, 1.2.7.3). Catalysed by 2-oxoglutarate/2-oxoacid ferredoxin oxidoreductase subunit alpha: korA3, korA1; 2-oxoglutarate/2-oxoacid ferredoxin oxidoreductase subunit beta: korB3, korB1; 2-oxoglutarate ferredoxin oxidoreductase subunit delta: MWSIV6_1418; 2-oxoglutarate ferredoxin oxidoreductase subunit gamma: korC (MWSIV6_1421).

Reductive citrate cycle (Arnon-Buchanan cycle) (module M00173, partly present)
1. Acetyl-CoA => Pyruvate. Reaction R01196 (porA, porB, porD, porC, korA3, korA1, korB3, korB1), as in step 1 of module M00620.
2. Pyruvate => Phosphoenolpyruvate. ATP + Pyruvate + H2O <=> AMP + Phosphoenolpyruvate + Orthophosphate (R00199, EC 2.7.9.2). Catalysed by pyruvate, water dikinase: ppsA3 (MWSIV6_1509), ppsA1 (MWSIV6_0843).
3. Phosphoenolpyruvate => Oxaloacetate. Orthophosphate + Oxaloacetate <=> H2O + Phosphoenolpyruvate + CO2 (R00345, EC 4.1.1.31). Catalysed by phosphoenolpyruvate carboxylase: ppcA (MWSIV6_1332).
* Alternative to steps 2-3: Pyruvate => Oxaloacetate. Reaction R00344 (pycA, pycB), as in step 2 of module M00620.
4. Oxaloacetate => (S)-Malate. Reaction R00342 (mdh), as in step 3 of module M00620.
5. (S)-Malate <=> Fumarate. Reaction R01082 (MWSIV6_1353, MWSIV6_0275, MWSIV6_1507, MWSIV6_0445), as in step 4 of module M00620.
6. Fumarate <=> Succinate. Reaction R02164 or R00402. No gene is listed for this step.
7. Succinate => Succinyl-CoA. Reaction R00405 (sucD, sucC), as in step 6 of module M00620.
8. Succinyl-CoA => 2-Oxoglutarate. Reaction R01197 (korA3, korA1, korB3, korB1, MWSIV6_1418, korC), as in step 7 of module M00620.
9. 2-Oxoglutarate => Isocitrate. Reaction R00267. No gene is listed for this step.
10. Isocitrate => cis-Aconitate. Reaction R01900. No gene is listed for this step.
11. cis-Aconitate => Citrate. Reaction R01325. No gene is listed for this step.
12. Citrate => (3S)-Citryl-CoA. Reaction R01322. No gene is listed for this step.
13. (3S)-Citryl-CoA => Oxaloacetate + Acetyl-CoA. Reaction R00354. No gene is listed for this step.

Further reactions
* Acetoacetyl-CoA => Acetyl-CoA. 2 Acetyl-CoA <=> CoA + Acetoacetyl-CoA (R00238, EC 2.3.1.9). Catalysed by acetyl-CoA C-acetyltransferase: MWSIV6_1169.
* CO2 => CO. CO + H2O + 2 Oxidized ferredoxin <=> CO2 + 2 Reduced ferredoxin + 2 H+ (R07157, EC 1.2.7.4). Catalysed by anaerobic carbon-monoxide dehydrogenase iron sulfur subunit: MWSIV6_0277, MWSIV6_0985, MWSIV6_0276.
* CO2 => Formate. CO2 + Hydrogen <=> Formate (R12754, EC 1.17.98.5). Catalysed by formate dehydrogenase (hydrogenase) / hydrogen-dependent carbon dioxide reductase: fdhA3 (MWSIV6_0093).
* CO + 5-Methyltetrahydrofolate => Acetyl-CoA + Tetrahydrofolate. Tetrahydrofolate + Acetyl-CoA <=> 5-Methyltetrahydrofolate + CoA + CO (R10243, EC 2.1.1.258, 2.3.1.169). Catalysed by acetyl-CoA decarbonylase/synthase, CODH/ACS complex subunit delta: cdhD (MWSIV6_0253); acetyl-CoA decarbonylase/synthase, CODH/ACS complex subunit gamma: cdhE (MWSIV6_0254).
* Acetate => Acetyl-CoA. ATP + Acetate + CoA <=> AMP + Diphosphate + Acetyl-CoA (R00235, EC 6.2.1.1). Catalysed by acetyl-CoA synthetase: acsA1 (MWSIV6_0149), acsA5 (MWSIV6_0629), Acsm3 (MWSIV6_1078).

Compounds on the reference map, across all species
CO2; Pyruvate; Acetyl-CoA; 2-Oxoglutarate; Acetate; Oxaloacetate; Succinate; Glyoxylate; Formate; Phosphoenolpyruvate; Malonyl-CoA; Succinyl-CoA; Propanoyl-CoA; Tetrahydrofolate; Fumarate; 5,10-Methylenetetrahydrofolate; (S)-Malate; Citrate; 3-Oxopropanoate; Acetyl phosphate; Succinate semialdehyde; 10-Formyltetrahydrofolate; CO; HCO3-; Isocitrate; Acetoacetyl-CoA; cis-Aconitate; 5-Methyltetrahydrofolate; 5,10-Methenyltetrahydrofolate; (3S)-Citryl-CoA; (S)-Methylmalonyl-CoA; Crotonoyl-CoA; Propenoyl-CoA; 4-Hydroxybutanoic acid; (3S)-Citramalyl-CoA; 3-Hydroxypropanoate; (S)-3-Hydroxybutanoyl-CoA; (R)-Methylmalonyl-CoA; L-Malyl-CoA; 3-Hydroxypropionyl-CoA; L-erythro-3-Methylmalyl-CoA; 2-Methylfumaryl-CoA; 4-Hydroxybutyryl-CoA; 3-Methylfumaryl-CoA

Modules complete in this genome
* Incomplete reductive citrate cycle, acetyl-CoA => oxoglutarate (M00620)

Related pathways
* Carbon fixation by Calvin cycle
